Ectoine biosynthesis in Streptomyces fulvorobeus

Class: Amine and polyamine biosynthesis. Proteins placed by automatic annotation (unreviewed entries).

Sub-pathway: L-ectoine from L-aspartate 4-semialdehyde
Step 1 of 3: diaminobutyrate--2-oxoglutarate transaminase (EC 2.6.1.76). Genes: ectB (Sfulv_11850, A0A7J0C348)
  L-2,4-diaminobutanoate + 2-oxoglutarate = L-aspartate 4-semialdehyde + L-glutamate [RHEA:11160]
Step 2 of 3: diaminobutyrate acetyltransferase (EC 2.3.1.178). Genes: ectA (Sfulv_11840, A0A7J0C364)
  L-2,4-diaminobutanoate + acetyl-CoA = (2S)-4-acetamido-2-aminobutanoate + CoA + H(+) [RHEA:16901]
Step 3 of 3: ectoine synthase (EC 4.2.1.108). Genes: ectC (Sfulv_11860, A0A7J0C1I2)
  (2S)-4-acetamido-2-aminobutanoate = L-ectoine + H2O [RHEA:17281]
